Exchange/demand reaction in Erwinia rhapontici BIGb0435
Subsystem of AGORA2 Erwinia rhapontici BIGb0435, a genome-scale metabolic model of Erwinia rhapontici BIGb0435, version 2.01. It holds 183 reactions and 104 genes.

reaction | equation | compartment | EC | gene rule | PMID
DM_atp_c_: Demand for ATP, Cytosolic | ATP + Water => ADP + proton + hydrogenphosphate | cytosol | - | - | -
dreplication: DNA replication | => DNA replication | cytosol | - | Erwinia_rhapontici_BIGb0435__.RAST.CDS.4952 and Erwinia_rhapontici_BIGb0435__.RAST.CDS.3591 and unknown gene and Erwinia_rhapontici_BIGb0435__.RAST.CDS.2543 and Erwinia_rhapontici_BIGb0435__.RAST.CDS.4759 and Erwinia_rhapontici_BIGb0435__.RAST.CDS.3815 and Erwinia_rhapontici_BIGb0435__.RAST.CDS.1135 and Erwinia_rhapontici_BIGb0435__.RAST.CDS.3032 and unknown gene and Erwinia_rhapontici_BIGb0435__.RAST.CDS.2508 and unknown gene and Erwinia_rhapontici_BIGb0435__.RAST.CDS.2521 and Erwinia_rhapontici_BIGb0435__.RAST.CDS.4220 and unknown genes and Erwinia_rhapontici_BIGb0435__.RAST.CDS.567 and Erwinia_rhapontici_BIGb0435__.RAST.CDS.1354 and unknown gene and Erwinia_rhapontici_BIGb0435__.RAST.CDS.3034 and Erwinia_rhapontici_BIGb0435__.RAST.CDS.3449 and (Erwinia_rhapontici_BIGb0435__.RAST.CDS.3035 or Erwinia_rhapontici_BIGb0435__.RAST.CDS.3754) and Erwinia_rhapontici_BIGb0435__.RAST.CDS.1961 and unknown gene | -
pbiosynthesis: Protein biosynthesis | => Protein biosynthesis | cytosol | - | Erwinia_rhapontici_BIGb0435__.RAST.CDS.4990 and Erwinia_rhapontici_BIGb0435__.RAST.CDS.4977 and Erwinia_rhapontici_BIGb0435__.RAST.CDS.5015 and Erwinia_rhapontici_BIGb0435__.RAST.CDS.141 and Erwinia_rhapontici_BIGb0435__.RAST.CDS.5008 and unknown gene and Erwinia_rhapontici_BIGb0435__.RAST.CDS.5013 and Erwinia_rhapontici_BIGb0435__.RAST.CDS.2982 and Erwinia_rhapontici_BIGb0435__.RAST.CDS.3246 and Erwinia_rhapontici_BIGb0435__.RAST.CDS.2631 and Erwinia_rhapontici_BIGb0435__.RAST.CDS.3837 and Erwinia_rhapontici_BIGb0435__.RAST.CDS.1369 and Erwinia_rhapontici_BIGb0435__.RAST.CDS.5024 and Erwinia_rhapontici_BIGb0435__.RAST.CDS.3304 and unknown gene and Erwinia_rhapontici_BIGb0435__.RAST.CDS.4327 and Erwinia_rhapontici_BIGb0435__.RAST.CDS.5012 and Erwinia_rhapontici_BIGb0435__.RAST.CDS.4997 and Erwinia_rhapontici_BIGb0435__.RAST.CDS.5010 and Erwinia_rhapontici_BIGb0435__.RAST.CDS.4326 and Erwinia_rhapontici_BIGb0435__.RAST.CDS.1544 and (Erwinia_rhapontici_BIGb0435__.RAST.CDS.3603 or Erwinia_rhapontici_BIGb0435__.RAST.CDS.5002) and Erwinia_rhapontici_BIGb0435__.RAST.CDS.3308 and Erwinia_rhapontici_BIGb0435__.RAST.CDS.5020 and Erwinia_rhapontici_BIGb0435__.RAST.CDS.989 and Erwinia_rhapontici_BIGb0435__.RAST.CDS.1951 and Erwinia_rhapontici_BIGb0435__.RAST.CDS.5006 and Erwinia_rhapontici_BIGb0435__.RAST.CDS.4975 and (Erwinia_rhapontici_BIGb0435__.RAST.CDS.975 or Erwinia_rhapontici_BIGb0435__.RAST.CDS.4774) and Erwinia_rhapontici_BIGb0435__.RAST.CDS.5001 and Erwinia_rhapontici_BIGb0435__.RAST.CDS.5021 and Erwinia_rhapontici_BIGb0435__.RAST.CDS.3303 and Erwinia_rhapontici_BIGb0435__.RAST.CDS.1541 and Erwinia_rhapontici_BIGb0435__.RAST.CDS.5023 and Erwinia_rhapontici_BIGb0435__.RAST.CDS.5007 and Erwinia_rhapontici_BIGb0435__.RAST.CDS.5016 and Erwinia_rhapontici_BIGb0435__.RAST.CDS.3719 and Erwinia_rhapontici_BIGb0435__.RAST.CDS.5005 and unknown gene and Erwinia_rhapontici_BIGb0435__.RAST.CDS.4610 and Erwinia_rhapontici_BIGb0435__.RAST.CDS.2655 and Erwinia_rhapontici_BIGb0435__.RAST.CDS.3036 and Erwinia_rhapontici_BIGb0435__.RAST.CDS.5018 and Erwinia_rhapontici_BIGb0435__.RAST.CDS.2685 and Erwinia_rhapontici_BIGb0435__.RAST.CDS.1764 and Erwinia_rhapontici_BIGb0435__.RAST.CDS.4611 and Erwinia_rhapontici_BIGb0435__.RAST.CDS.1766 and Erwinia_rhapontici_BIGb0435__.RAST.CDS.1350 and Erwinia_rhapontici_BIGb0435__.RAST.CDS.5017 and Erwinia_rhapontici_BIGb0435__.RAST.CDS.3550 and Erwinia_rhapontici_BIGb0435__.RAST.CDS.3840 and Erwinia_rhapontici_BIGb0435__.RAST.CDS.2604 and Erwinia_rhapontici_BIGb0435__.RAST.CDS.5014 and Erwinia_rhapontici_BIGb0435__.RAST.CDS.5004 and Erwinia_rhapontici_BIGb0435__.RAST.CDS.5022 and Erwinia_rhapontici_BIGb0435__.RAST.CDS.2684 and Erwinia_rhapontici_BIGb0435__.RAST.CDS.5009 and Erwinia_rhapontici_BIGb0435__.RAST.CDS.4576 and Erwinia_rhapontici_BIGb0435__.RAST.CDS.2542 and Erwinia_rhapontici_BIGb0435__.RAST.CDS.640 and Erwinia_rhapontici_BIGb0435__.RAST.CDS.3979 and (Erwinia_rhapontici_BIGb0435__.RAST.CDS.3602 or Erwinia_rhapontici_BIGb0435__.RAST.CDS.4219) and Erwinia_rhapontici_BIGb0435__.RAST.CDS.2981 and Erwinia_rhapontici_BIGb0435__.RAST.CDS.5011 and Erwinia_rhapontici_BIGb0435__.RAST.CDS.3305 and Erwinia_rhapontici_BIGb0435__.RAST.CDS.5000 and Erwinia_rhapontici_BIGb0435__.RAST.CDS.113 and Erwinia_rhapontici_BIGb0435__.RAST.CDS.1763 and Erwinia_rhapontici_BIGb0435__.RAST.CDS.4976 and Erwinia_rhapontici_BIGb0435__.RAST.CDS.2654 and Erwinia_rhapontici_BIGb0435__.RAST.CDS.3306 and Erwinia_rhapontici_BIGb0435__.RAST.CDS.5019 and Erwinia_rhapontici_BIGb0435__.RAST.CDS.337 and Erwinia_rhapontici_BIGb0435__.RAST.CDS.2314 and Erwinia_rhapontici_BIGb0435__.RAST.CDS.4999 and Erwinia_rhapontici_BIGb0435__.RAST.CDS.3447 and Erwinia_rhapontici_BIGb0435__.RAST.CDS.3850 | -
rtranscription: RNA transcription | => RNA transcription | cytosol | - | Erwinia_rhapontici_BIGb0435__.RAST.CDS.3838 and Erwinia_rhapontici_BIGb0435__.RAST.CDS.465 and Erwinia_rhapontici_BIGb0435__.RAST.CDS.4973 and unknown genes and Erwinia_rhapontici_BIGb0435__.RAST.CDS.3682 and Erwinia_rhapontici_BIGb0435__.RAST.CDS.3038 and Erwinia_rhapontici_BIGb0435__.RAST.CDS.4998 and Erwinia_rhapontici_BIGb0435__.RAST.CDS.2537 and unknown gene and Erwinia_rhapontici_BIGb0435__.RAST.CDS.4974 and Erwinia_rhapontici_BIGb0435__.RAST.CDS.2635 and Erwinia_rhapontici_BIGb0435__.RAST.CDS.2544 | -
Boundary reactions, cytosol, leaves the system: 2-(Hydroxymethyl)phenol; 4-Hydroxy-benzyl alcohol; 5-deoxyribose; 5-Methylthio-D-ribose; Hydroquinone; Biotin.
Boundary reactions, cytosol, both ways: 4,5-dihydroxy-2,3-pentanedione; Produced biomass.
Boundary reactions, extracellular space, both ways: (S)-propane-1,2-diol; meso-2,6-Diaminoheptanedioate; 2-Hydroxyphenylacetate; L-cysteate(1-); Acetate; Acetaldehyde; N-acetyl-D-glucosamine; Adenosine; Adenosylcobalamin; 2-Oxoglutarate; D-alanine; L-alanine; L-alanyl-L-aspartate; L-alanyl-L-glutamine; L-alanyl-L-glutamate; L-alanylglycine; L-alanyl-L-histidine; L-alanyl-L-leucine; L-alanyl-L-threonine; Allantoin; L-arabinose; Arbutin; L-arginine; arsenite; arsenate; L-aspartate; Biotin; butanesulfonate; calcium(2+); Cob(I)alamin; Cob(II)alamin; Cadmium; cellobiose; L-cysteinylglycine; Choline; Citrate; Chloride; Carbon dioxide; Co2+; cytosine; Cu2+; Cytidine; 2-deoxyadenosine; Deoxycytidine; Dextrin; Deoxyguanosine; Deoxyinosine; 2-deoxy-D-ribose; Deoxyuridine; Ethanolamine; ethanesulfonate; Ethanol; Fe2+; Fe3+; Ferrichrome; Formate; D-Fructose; Fumarate; D-Galactose; D-Galactonate; galactitol; D-Galacturonate; D-Glucosamine; glycolaldehyde; D-glucose; D-gluconate; D-glucuronate; L-glutamine; L-glutamate; Glycine; Glycyl-L-asparagine; Glycyl-L-aspartate; glycine betaine; Glycerol; Glycerol 3-phosphate; Gly-Cys; Glycyl-L-glutamine; Glycyl-L-glutamate; Glycylleucine; Glycyl-L-methionine; Glycylphenylalanine; Glycylproline; Glycyl-L-tyrosine; Guanosine; proton; Water; Hydrogen sulfide; Hexadecanoate (n-C16:0); hexanesulfonate; Hg2+; L-histidine; Hypoxanthine; L-Idonate; L-isoleucine; myo-inositol; Inosine; Chicory inulin; Isethionic acid; potassium; D-lactate; L-lactate; Lactose; L-leucine; L-lysine; L-Lyxose; L-malate; Maltose; Maltohexaose; maltotriose; D-Mannose; mannotriose (beta-1,4); Melibiose; D-Methionine; L-methionine; L-methionyl-L-alanine; L-methionine-R-sulfoxide; L-Methionine Sulfoxide; magnesium; Mn2+; D-Mannitol; 3-(n-Morpholino)Propanesulfonic Acid; methanesulfonate; Sodium; Ammonium; NMN; Nitrite; Nitrate; O2; octadecanoate (n-C18:0); Ornithine; oxalate(2-); Lead; L-phenylalanine; Protoheme; hydrogenphosphate; (R)-Pantothenate; Diphosphate; Phenylpropanoate; L-proline; Putrescine; Raffinose; D-ribose; L-Rhamnose; Salicin; D-glucitol; D-serine; L-serine; Siroheme; sulfate; Spermidine.
Boundary reactions, extracellular space, both ways: starch, structure 1 (1,6-{7[1,4-Glc], 4[1,4-Glc]}); starch, structure 2 (1,6-{2[1,4-Glc], [1,4-Glc]}); Stachyose; Succinate; Sucrose; sulfoacetate; Taurine; Thiamin; Thymidine; Trehalose; L-tryptophan; thiosulfate(2-); tetradecanoate (n-C14:0); L-tyrosine; uracil; Uridine; L-valine; Xanthine; aldehydo-D-xylose; xylitol; Zinc.

Genes: Erwinia_rhapontici_BIGb0435__.RAST.CDS.4952, Erwinia_rhapontici_BIGb0435__.RAST.CDS.3591, Erwinia_rhapontici_BIGb0435__.RAST.CDS.2543, Erwinia_rhapontici_BIGb0435__.RAST.CDS.4759, Erwinia_rhapontici_BIGb0435__.RAST.CDS.3815, Erwinia_rhapontici_BIGb0435__.RAST.CDS.1135, Erwinia_rhapontici_BIGb0435__.RAST.CDS.3032, Erwinia_rhapontici_BIGb0435__.RAST.CDS.2508, Erwinia_rhapontici_BIGb0435__.RAST.CDS.2521, Erwinia_rhapontici_BIGb0435__.RAST.CDS.4220, Erwinia_rhapontici_BIGb0435__.RAST.CDS.567, Erwinia_rhapontici_BIGb0435__.RAST.CDS.1354, Erwinia_rhapontici_BIGb0435__.RAST.CDS.3034, Erwinia_rhapontici_BIGb0435__.RAST.CDS.3449, Erwinia_rhapontici_BIGb0435__.RAST.CDS.3035, Erwinia_rhapontici_BIGb0435__.RAST.CDS.3754, Erwinia_rhapontici_BIGb0435__.RAST.CDS.1961, Erwinia_rhapontici_BIGb0435__.RAST.CDS.4990, Erwinia_rhapontici_BIGb0435__.RAST.CDS.4977, Erwinia_rhapontici_BIGb0435__.RAST.CDS.5015, Erwinia_rhapontici_BIGb0435__.RAST.CDS.141, Erwinia_rhapontici_BIGb0435__.RAST.CDS.5008, Erwinia_rhapontici_BIGb0435__.RAST.CDS.5013, Erwinia_rhapontici_BIGb0435__.RAST.CDS.2982, Erwinia_rhapontici_BIGb0435__.RAST.CDS.3246, Erwinia_rhapontici_BIGb0435__.RAST.CDS.2631, Erwinia_rhapontici_BIGb0435__.RAST.CDS.3837, Erwinia_rhapontici_BIGb0435__.RAST.CDS.1369, Erwinia_rhapontici_BIGb0435__.RAST.CDS.5024, Erwinia_rhapontici_BIGb0435__.RAST.CDS.3304, Erwinia_rhapontici_BIGb0435__.RAST.CDS.4327, Erwinia_rhapontici_BIGb0435__.RAST.CDS.5012, Erwinia_rhapontici_BIGb0435__.RAST.CDS.4997, Erwinia_rhapontici_BIGb0435__.RAST.CDS.5010, Erwinia_rhapontici_BIGb0435__.RAST.CDS.4326, Erwinia_rhapontici_BIGb0435__.RAST.CDS.1544, Erwinia_rhapontici_BIGb0435__.RAST.CDS.3603, Erwinia_rhapontici_BIGb0435__.RAST.CDS.5002, Erwinia_rhapontici_BIGb0435__.RAST.CDS.3308, Erwinia_rhapontici_BIGb0435__.RAST.CDS.5020, Erwinia_rhapontici_BIGb0435__.RAST.CDS.989, Erwinia_rhapontici_BIGb0435__.RAST.CDS.1951, Erwinia_rhapontici_BIGb0435__.RAST.CDS.5006, Erwinia_rhapontici_BIGb0435__.RAST.CDS.4975, Erwinia_rhapontici_BIGb0435__.RAST.CDS.975, Erwinia_rhapontici_BIGb0435__.RAST.CDS.4774, Erwinia_rhapontici_BIGb0435__.RAST.CDS.5001, Erwinia_rhapontici_BIGb0435__.RAST.CDS.5021, Erwinia_rhapontici_BIGb0435__.RAST.CDS.3303, Erwinia_rhapontici_BIGb0435__.RAST.CDS.1541, Erwinia_rhapontici_BIGb0435__.RAST.CDS.5023, Erwinia_rhapontici_BIGb0435__.RAST.CDS.5007, Erwinia_rhapontici_BIGb0435__.RAST.CDS.5016, Erwinia_rhapontici_BIGb0435__.RAST.CDS.3719, Erwinia_rhapontici_BIGb0435__.RAST.CDS.5005, Erwinia_rhapontici_BIGb0435__.RAST.CDS.4610, Erwinia_rhapontici_BIGb0435__.RAST.CDS.2655, Erwinia_rhapontici_BIGb0435__.RAST.CDS.3036, Erwinia_rhapontici_BIGb0435__.RAST.CDS.5018, Erwinia_rhapontici_BIGb0435__.RAST.CDS.2685, Erwinia_rhapontici_BIGb0435__.RAST.CDS.1764, Erwinia_rhapontici_BIGb0435__.RAST.CDS.4611, Erwinia_rhapontici_BIGb0435__.RAST.CDS.1766, Erwinia_rhapontici_BIGb0435__.RAST.CDS.1350, Erwinia_rhapontici_BIGb0435__.RAST.CDS.5017, Erwinia_rhapontici_BIGb0435__.RAST.CDS.3550, Erwinia_rhapontici_BIGb0435__.RAST.CDS.3840, Erwinia_rhapontici_BIGb0435__.RAST.CDS.2604, Erwinia_rhapontici_BIGb0435__.RAST.CDS.5014, Erwinia_rhapontici_BIGb0435__.RAST.CDS.5004, Erwinia_rhapontici_BIGb0435__.RAST.CDS.5022, Erwinia_rhapontici_BIGb0435__.RAST.CDS.2684, Erwinia_rhapontici_BIGb0435__.RAST.CDS.5009, Erwinia_rhapontici_BIGb0435__.RAST.CDS.4576, Erwinia_rhapontici_BIGb0435__.RAST.CDS.2542, Erwinia_rhapontici_BIGb0435__.RAST.CDS.640, Erwinia_rhapontici_BIGb0435__.RAST.CDS.3979, Erwinia_rhapontici_BIGb0435__.RAST.CDS.3602, Erwinia_rhapontici_BIGb0435__.RAST.CDS.4219, Erwinia_rhapontici_BIGb0435__.RAST.CDS.2981, Erwinia_rhapontici_BIGb0435__.RAST.CDS.5011, Erwinia_rhapontici_BIGb0435__.RAST.CDS.3305, Erwinia_rhapontici_BIGb0435__.RAST.CDS.5000, Erwinia_rhapontici_BIGb0435__.RAST.CDS.113, Erwinia_rhapontici_BIGb0435__.RAST.CDS.1763, Erwinia_rhapontici_BIGb0435__.RAST.CDS.4976, Erwinia_rhapontici_BIGb0435__.RAST.CDS.2654, Erwinia_rhapontici_BIGb0435__.RAST.CDS.3306, Erwinia_rhapontici_BIGb0435__.RAST.CDS.5019, Erwinia_rhapontici_BIGb0435__.RAST.CDS.337, Erwinia_rhapontici_BIGb0435__.RAST.CDS.2314, Erwinia_rhapontici_BIGb0435__.RAST.CDS.4999, Erwinia_rhapontici_BIGb0435__.RAST.CDS.3447, Erwinia_rhapontici_BIGb0435__.RAST.CDS.3850, Erwinia_rhapontici_BIGb0435__.RAST.CDS.3838, Erwinia_rhapontici_BIGb0435__.RAST.CDS.465, Erwinia_rhapontici_BIGb0435__.RAST.CDS.4973, Erwinia_rhapontici_BIGb0435__.RAST.CDS.3682, Erwinia_rhapontici_BIGb0435__.RAST.CDS.3038, Erwinia_rhapontici_BIGb0435__.RAST.CDS.4998, Erwinia_rhapontici_BIGb0435__.RAST.CDS.2537, Erwinia_rhapontici_BIGb0435__.RAST.CDS.4974, Erwinia_rhapontici_BIGb0435__.RAST.CDS.2635, Erwinia_rhapontici_BIGb0435__.RAST.CDS.2544